L-tyrosine biosynthesis III

Organism: Solanum pennellii
Source: SpennelliiCyc enzyme list, placed on PMN pathways by enzyme name (computationally predicted pathway/genome database)

Identifier: PWY-6120
Pathway class: L-tyrosine Biosynthesis
Expected taxonomic range: Embryophyta; Fungi; Bacteria
References: PMID 12354106, 4206476, 4379953, 15171683, 2590341

Summary (from the reference record of this pathway):
General Background The three aromatic amino acids, L-tryptophan, L-tyrosine, and L-phenylalanine, derived from the common precursor chorismate, are constituents of proteins, and precursors of many plant secondary metabolites. Two steps are required for conversion of prephenate to L-tyrosine: a dehydrogenation/decarboxylation and a transamination. Two possible routes for this conversion are known. In the route described in tyrosine biosynthesis I the decarboxylation occurs first, resulting in the intermediate 4-hydroxyphenylpyruvate, followed by a transamination to L-tyrosine. In the second route, described here, transamination occurs first, resulting in formation of L-arogenate, which is subsequently decarboxylated to L-tyrosine. While the first route has been confirmed in many microorganisms, including E.coli and yeast, some other bacteria, including cyanobacteria, as well as many plants, employ the arogenate route [PMID 4206476, 3298985]. The two routes have been reported to co-exist in many microorganisms. In addition, the 4-hydroxyphenylpyruvate route cannot be completely ruled out for plants based on these facts: 1) early studies detected prephenate dehydrogenase activity in mung bean shoots [PMID 4379953]. 2) the Arabidopsis arogenate dehydrogenase TyrAAT2 presents a weak prephenate dehydrogenase activity [PMID 12354106], even though the high Km for prephenate and low specific activity of prephenate dehydrogenase reaction indicates the reaction is unlikely physiologically significant. Two types of arogenate dehydrogenase are known, that utilze either NADP+ or NAD+. These two types are described by the pathways tyrosine biosynthesis II and tyrosine biosynthesis III, respectively. About This Pathway The two key reactions in this pathway are catalyzed by the enzymes prephenate aminotransferase and arogenate dehydrogenase, respectively. Arogenate is the branch-point and the immediate precursor for the synthesis of both tyrosine and phenylalanine. Arogenate dehydrogenase is the key enzyme channeling arogenate towards tyrosine synthesis. Its activity is strongly feedback inhibited by tyrosine. The Arabidopsis arogenate dehydrogenase [PMID 12354106], as well as the enzyme from the cyanobacterium Synechocystis sp. PCC 6803 [PMID 15171683], are strictly NADP-dependent (see tyrosine biosynthesis II). The enzymes from maize and the actinobacterium Actinoplanes missouriensis [PMID 2590341] are strictly NAD-dependent.

Reactions in order:
1. chorismate => prephenate (EC 5.4.99.5; CHORISMATEMUT-RXN)
   enzyme: chorismate mutase, encoded by Sopen02g033170, Sopen11g009140
2. prephenate + L-aspartate <=> L-arogenate + oxaloacetate (EC 2.6.1.78; PREPHENATE-ASP-TRANSAMINE-RXN)
   no enzyme is linked to this step in the database
3. prephenate + L-glutamate <=> L-arogenate + 2-oxoglutarate (EC 2.6.1.79; PREPHENATE-TRANSAMINE-RXN)
   no enzyme is linked to this step in the database
   follows step 1
4. L-arogenate + NAD+ => L-tyrosine + CO2 + NADH (EC 1.3.1.43; CYCLOHEXADIENYL-DEHYDROGENASE-RXN)
   enzyme: arogenate dehydrogenase, encoded by Sopen07g003580, Sopen09g006690, Sopen06g016200
   follows step 2

Genes (5): Sopen02g033170, Sopen11g009140, Sopen07g003580, Sopen09g006690, Sopen06g016200
